Cell Envelope Biosynthesis in Fischerella thermalis PCC 7521
Subsystem of EMBL GEMs Fischerella thermalis PCC 7521, a genome-scale metabolic model of Fischerella thermalis PCC 7521. It holds 99 reactions and 40 genes.
The model file names no subsystems; reactions are grouped by the subsystem or pathway that their identifiers have in BiGG, VMH, KEGG or MetaCyc, so a group may be only a fragment of its pathway.

1. 3-oxoacyl-[acyl-carrier-protein] reductase (n-C4:0), EC 1.1.1.100
   Acetoacetyl-ACP + H+ + NADPH ⇌ (3R)-3-Hydroxyacyl-[acyl-carrier protein] + NADP+  (cytosol)
   Genes: UYK_RS0119925 or UYK_RS0114985 or UYK_RS0104020

2. 3-hydroxyacyl-[acyl-carrier-protein] dehydratase (n-C4:0), EC 4.2.1.58
   (3R)-3-Hydroxyacyl-[acyl-carrier protein] → But-2-enoyl-[acyl-carrier protein] + H2O  (cytosol)
   Genes: fabZ

3. Enoyl-[acyl-carrier-protein] reductase (NADPH) (n-C4:0), EC 2.3.1.86
   But-2-enoyl-[acyl-carrier protein] + H+ + NADPH → Butyryl-ACP (n-C4:0ACP) + NADP+  (cytosol)
   Genes: fabI

4. 3-oxoacyl-[acyl-carrier-protein] synthase (n-C6:0), EC 2.3.1.86
   Butyryl-ACP (n-C4:0ACP) + H+ + Malonyl-[acyl-carrier protein] → 3-Oxohexanoyl-[acyl-carrier protein] + Acyl carrier protein + CO2  (cytosol)
   Genes: fabF or UYK_RS0110630

5. 3-oxoacyl-[acyl-carrier-protein] reductase (n-C6:0), EC 2.3.1.86
   3-Oxohexanoyl-[acyl-carrier protein] + H+ + NADPH ⇌ (R)-3-Hydroxyhexanoyl-[acyl-carrier protein] + NADP+  (cytosol)
   Genes: UYK_RS0119925 or UYK_RS0114985 or UYK_RS0104020

6. 3-hydroxyacyl-[acyl-carrier-protein] dehydratase (n-C6:0), EC 4.2.1.59
   (R)-3-Hydroxyhexanoyl-[acyl-carrier protein] → H2O + Trans-Hex-2-enoyl-[acyl-carrier protein]  (cytosol)
   Genes: fabZ

7. Enoyl-[acyl-carrier-protein] reductase (NADPH) (n-C6:0), EC 2.3.1.86
   H+ + NADPH + Trans-Hex-2-enoyl-[acyl-carrier protein] → Hexanoyl-ACP (n-C6:0ACP) + NADP+  (cytosol)
   Genes: fabI

8. 3-oxoacyl-[acyl-carrier-protein] synthase (n-C8:0), EC 2.3.1.86
   H+ + Hexanoyl-ACP (n-C6:0ACP) + Malonyl-[acyl-carrier protein] → 3-Oxooctanoyl-[acyl-carrier protein] + Acyl carrier protein + CO2  (cytosol)
   Genes: fabF or UYK_RS0110630

9. 3-oxoacyl-[acyl-carrier-protein] reductase (n-C8:0), EC 2.3.1.86
   3-Oxooctanoyl-[acyl-carrier protein] + H+ + NADPH ⇌ (R)-3-Hydroxyoctanoyl-[acyl-carrier protein] + NADP+  (cytosol)
   Genes: UYK_RS0119925 or UYK_RS0114985 or UYK_RS0104020

10. 3-hydroxyacyl-[acyl-carrier-protein] dehydratase (n-C8:0), EC 4.2.1.59
   (R)-3-Hydroxyoctanoyl-[acyl-carrier protein] → H2O + Trans-Oct-2-enoyl-[acyl-carrier protein]  (cytosol)
   Genes: fabZ

11. Enoyl-[acyl-carrier-protein] reductase (NADPH) (n-C8:0), EC 2.3.1.86
   H+ + NADPH + Trans-Oct-2-enoyl-[acyl-carrier protein] → NADP+ + Octanoyl-ACP (n-C8:0ACP)  (cytosol)
   Genes: fabI

12. 3-oxoacyl-[acyl-carrier-protein] synthase (n-C10:0), EC 2.3.1.86
   H+ + Malonyl-[acyl-carrier protein] + Octanoyl-ACP (n-C8:0ACP) → 3-Oxodecanoyl-[acyl-carrier protein] + Acyl carrier protein + CO2  (cytosol)
   Genes: fabF or UYK_RS0110630

13. 3-oxoacyl-[acyl-carrier-protein] reductase (n-C10:0), EC 2.3.1.86
   3-Oxodecanoyl-[acyl-carrier protein] + H+ + NADPH ⇌ (R)-3-Hydroxydecanoyl-[acyl-carrier protein] + NADP+  (cytosol)
   Genes: UYK_RS0119925 or UYK_RS0114985 or UYK_RS0104020

14. 3-hydroxyacyl-[acyl-carrier-protein] dehydratase (n-C10:0), EC 4.2.1.59
   (R)-3-Hydroxydecanoyl-[acyl-carrier protein] → H2O + Trans-Dec-2-enoyl-[acyl-carrier protein]  (cytosol)
   Genes: fabZ

15. Enoyl-[acyl-carrier-protein] reductase (NADPH) (n-C10:0), EC 2.3.1.86
   H+ + NADPH + Trans-Dec-2-enoyl-[acyl-carrier protein] → Decanoyl-ACP (n-C10:0ACP) + NADP+  (cytosol)
   Genes: fabI

16. 3-oxoacyl-[acyl-carrier-protein] synthase (n-C12:0), EC 2.3.1.86
   Decanoyl-ACP (n-C10:0ACP) + H+ + Malonyl-[acyl-carrier protein] → 3-Oxododecanoyl-[acyl-carrier protein] + Acyl carrier protein + CO2  (cytosol)
   Genes: fabF or UYK_RS0110630

17. 3-oxoacyl-[acyl-carrier-protein] reductase (n-C12:0), EC 2.3.1.86
   3-Oxododecanoyl-[acyl-carrier protein] + H+ + NADPH ⇌ (R)-3-Hydroxydodecanoyl-[acyl-carrier protein] + NADP+  (cytosol)
   Genes: UYK_RS0119925 or UYK_RS0114985 or UYK_RS0104020

18. 3-hydroxyacyl-[acyl-carrier-protein] dehydratase (n-C12:0), EC 4.2.1.59
   (R)-3-Hydroxydodecanoyl-[acyl-carrier protein] → H2O + Trans-Dodec-2-enoyl-[acyl-carrier protein]  (cytosol)
   Genes: fabZ

19. Enoyl-[acyl-carrier-protein] reductase (NADPH) (n-C12:0), EC 2.3.1.86
   H+ + NADPH + Trans-Dodec-2-enoyl-[acyl-carrier protein] → Dodecanoyl-ACP (n-C12:0ACP) + NADP+  (cytosol)
   Genes: fabI

20. 3-oxoacyl-[acyl-carrier-protein] synthase (n-C14:0), EC 2.3.1.86
   Dodecanoyl-ACP (n-C12:0ACP) + H+ + Malonyl-[acyl-carrier protein] → 3-Oxotetradecanoyl-[acyl-carrier protein] + Acyl carrier protein + CO2  (cytosol)
   Genes: fabF or UYK_RS0110630

21. 3-oxoacyl-[acyl-carrier-protein] reductase (n-C14:0), EC 2.3.1.86
   3-Oxotetradecanoyl-[acyl-carrier protein] + H+ + NADPH ⇌ (R)-3-Hydroxytetradecanoyl-[acyl-carrier protein] + NADP+  (cytosol)
   Genes: UYK_RS0119925 or UYK_RS0114985 or UYK_RS0104020

22. 3-hydroxyacyl-[acyl-carrier-protein] dehydratase (n-C14:0), EC 4.2.1.59
   (R)-3-Hydroxytetradecanoyl-[acyl-carrier protein] → H2O + Trans-Tetradec-2-enoyl-[acyl-carrier protein]  (cytosol)
   Genes: fabZ

23. Enoyl-[acyl-carrier-protein] reductase (NADPH) (n-C14:0), EC 2.3.1.86
   H+ + NADPH + Trans-Tetradec-2-enoyl-[acyl-carrier protein] → Myristoyl-ACP (n-C14:0ACP) + NADP+  (cytosol)
   Genes: fabI

24. 3-oxoacyl-[acyl-carrier-protein] synthase (n-C16:0), EC 2.3.1.86
   H+ + Malonyl-[acyl-carrier protein] + Myristoyl-ACP (n-C14:0ACP) → 3-Oxohexadecanoyl-[acyl-carrier protein] + Acyl carrier protein + CO2  (cytosol)
   Genes: fabF or UYK_RS0110630

25. 3-oxoacyl-[acyl-carrier-protein] reductase (n-C16:0), EC 2.3.1.86
   3-Oxohexadecanoyl-[acyl-carrier protein] + H+ + NADPH ⇌ R-3-hydroxypalmitoyl-[acyl-carrier protein] + NADP+  (cytosol)
   Genes: UYK_RS0119925 or UYK_RS0114985 or UYK_RS0104020

26. 3-hydroxyacyl-[acyl-carrier-protein] dehydratase (n-C16:0), EC 4.2.1.59
   R-3-hydroxypalmitoyl-[acyl-carrier protein] → H2O + Trans-Hexadec-2-enoyl-[acyl-carrier protein]  (cytosol)
   Genes: fabZ

27. Enoyl-[acyl-carrier-protein] reductase (NADPH) (n-C16:0), EC 1.3.1.10
   H+ + NADPH + Trans-Hexadec-2-enoyl-[acyl-carrier protein] → NADP+ + Palmitoyl-ACP (n-C16:0ACP)  (cytosol)
   Genes: fabI

28. 3-oxoacyl-[acyl-carrier-protein] synthase (n-C18:0), EC 2.3.1.41
   H+ + Malonyl-[acyl-carrier protein] + Palmitoyl-ACP (n-C16:0ACP) → 3-Oxooctadecanoyl-[acyl-carrier protein] + Acyl carrier protein + CO2  (cytosol)
   Genes: fabF or UYK_RS0110630

29. 3-oxoacyl-[acyl-carrier-protein] reductase (n-C18:0), EC 1.1.1.100
   3-Oxooctadecanoyl-[acyl-carrier protein] + H+ + NADPH ⇌ (R)-3-Hydroxyoctadecanoyl-[acyl-carrier protein] + NADP+  (cytosol)
   Genes: UYK_RS0119925 or UYK_RS0114985 or UYK_RS0104020

30. 3-hydroxyacyl-[acyl-carrier-protein] dehydratase (n-C18:0), EC 4.2.1.61
   (R)-3-Hydroxyoctadecanoyl-[acyl-carrier protein] → H2O + Trans-octadec-2-enoyl-[acyl-carrier protein]  (cytosol)
   Genes: fabZ

31. Enoyl-[acyl-carrier-protein] reductase (NADPH) (n-C18:0), EC 1.3.1.10
   H+ + NADPH + Trans-octadec-2-enoyl-[acyl-carrier protein] → NADP+ + Octadecanoyl-ACP (n-C18:0ACP)  (cytosol)
   Genes: fabI

32. Acyl-[acyl-carrier-protein] synthetase (n-C14:0), EC 6.2.1.20
   Acyl carrier protein + ATP + Tetradecanoate (n-C14:0) → AMP + Myristoyl-ACP (n-C14:0ACP) + Diphosphate  (cytosol)
   Genes: WP_050815573.1

33. Acyl-[acyl-carrier-protein] synthetase  (n-C14:1), EC 6.2.1.20
   Acyl carrier protein + ATP + Tetradecenoate (n-C14:1) → AMP + Diphosphate + Cis-tetradec-7-enoyl-[acyl-carrier protein] (n-C14:1)  (cytosol)
   Genes: WP_050815573.1

34. 3-oxoacyl-[acyl-carrier-protein] synthase (n-C16:1), EC 2.3.1.41
   H+ + Malonyl-[acyl-carrier protein] + Cis-tetradec-7-enoyl-[acyl-carrier protein] (n-C14:1) → 3-oxo-cis-palm-9-eoyl-[acyl-carrier protein] + Acyl carrier protein + CO2  (cytosol)
   Genes: fabF or UYK_RS0110630

35. 3-oxoacyl-[acyl-carrier-protein] reductase (n-C16:1), EC 1.1.1.100
   3-oxo-cis-palm-9-eoyl-[acyl-carrier protein] + H+ + NADPH → (R)-3-hydroxy-cis-palm-9-eoyl-[acyl-carrier protein] + NADP+  (cytosol)
   Genes: UYK_RS0119925 or UYK_RS0114985 or UYK_RS0104020

36. 3-hydroxyacyl-[acyl-carrier-protein] dehydratase (n-C16:1), EC 4.2.1.61
   (R)-3-hydroxy-cis-palm-9-eoyl-[acyl-carrier protein] → H2O + Trans-3-cis-9-palmitoleoyl-[acyl-carrier protein]  (cytosol)
   Genes: fabZ

37. Enoyl-[acyl-carrier-protein] reductase (NADPH) (n-C16:1), EC 1.3.1.10
   H+ + NADPH + Trans-3-cis-9-palmitoleoyl-[acyl-carrier protein] → Cis-hexadec-9-enoyl-[acyl-carrier protein] (n-C16:1) + NADP+  (cytosol)
   Genes: fabI

38. 3-oxoacyl-[acyl-carrier-protein] synthase (n-C18:1), EC 2.3.1.179
   H+ + Cis-hexadec-9-enoyl-[acyl-carrier protein] (n-C16:1) + Malonyl-[acyl-carrier protein] → 3-oxo-cis-vacc-11-enoyl-[acyl-carrier protein] + Acyl carrier protein + CO2  (cytosol)
   Genes: fabF or UYK_RS0110630

39. 3-oxoacyl-[acyl-carrier-protein] reductase (n-C18:1), EC 1.1.1.100
   3-oxo-cis-vacc-11-enoyl-[acyl-carrier protein] + H+ + NADPH → (R)-3-hydroxy-cis-vacc-11-enoyl-[acyl-carrier protein] + NADP+  (cytosol)
   Genes: UYK_RS0119925 or UYK_RS0114985 or UYK_RS0104020

40. 3-hydroxyacyl-[acyl-carrier-protein] dehydratase (n-C18:1), EC 4.2.1.61
   (R)-3-hydroxy-cis-vacc-11-enoyl-[acyl-carrier protein] → H2O + Trans-3-cis-11-vacceoyl-[acyl-carrier protein]  (cytosol)
   Genes: fabZ

41. Enoyl-[acyl-carrier-protein] reductase (NADPH) (n-C18:1), EC 1.3.1.10
   H+ + NADPH + Trans-3-cis-11-vacceoyl-[acyl-carrier protein] → NADP+ + Cis-octadec-11-enoyl-[acyl-carrier protein] (n-C18:1)  (cytosol)
   Genes: fabI

42. Acyl-[acyl-carrier-protein] synthetase  (n-C16:0), EC 6.2.1.20
   Acyl carrier protein + ATP + Hexadecanoate (n-C16:0) → AMP + Palmitoyl-ACP (n-C16:0ACP) + Diphosphate  (cytosol)
   Genes: WP_050815573.1

43. Acyl-[acyl-carrier-protein] synthetase  (n-C16:1)
   Acyl carrier protein + ATP + Hexadecenoate (n-C16:1) → AMP + Cis-hexadec-9-enoyl-[acyl-carrier protein] (n-C16:1) + Diphosphate  (cytosol)
   Genes: WP_050815573.1

44. Acyl-[acyl-carrier-protein] synthetase  (n-C18:1)
   Acyl carrier protein + ATP + Octadecenoate (n-C18:1) → AMP + Cis-octadec-11-enoyl-[acyl-carrier protein] (n-C18:1) + Diphosphate  (cytosol)
   Genes: WP_050815573.1

45. Acyl-[acyl-carrier-protein] synthetase  (n-C18:0), EC 6.2.1.20
   Acyl carrier protein + ATP + Octadecanoate (n-C18:0) → AMP + Octadecanoyl-ACP (n-C18:0ACP) + Diphosphate  (cytosol)
   Genes: WP_050815573.1

46. Acyl-[acyl-carrier-protein] synthetase  (n-C12:0), EC 6.2.1.
   Acyl carrier protein + ATP + Dodecanoate (n-C12:0) → AMP + Dodecanoyl-ACP (n-C12:0ACP) + Diphosphate  (cytosol)
   Genes: WP_050815573.1

47. Acyl-[acyl-carrier-protein] synthetase  (n-C10:0), EC 6.2.1.20
   Acyl carrier protein + ATP + Decanoate (n-C10:0) → AMP + Decanoyl-ACP (n-C10:0ACP) + Diphosphate  (cytosol)
   Genes: WP_050815573.1

48. Acyl-[acyl-carrier-protein] synthetase  (n-C8:0), EC 6.2.1.
   Acyl carrier protein + ATP + Octanoate (n-C8:0) → AMP + Octanoyl-ACP (n-C8:0ACP) + Diphosphate  (cytosol)
   Genes: WP_050815573.1

49. Fatty-acyl-ACP hydrolase, EC 3.1.2.21
   H2O + Octanoyl-ACP (n-C8:0ACP) → Acyl carrier protein + H+ + Octanoate (n-C8:0)  (cytosol)

50. Trans-2-decenoyl-ACP isomerase
   Trans-Dec-2-enoyl-[acyl-carrier protein] ⇌ Cis-dec-3-enoyl-[acyl-carrier protein] (n-C10:1)  (cytosol)

51. 3-oxoacyl-[acyl-carrier-protein] synthase (n-C12:1), EC 2.3.1.41
   Cis-dec-3-enoyl-[acyl-carrier protein] (n-C10:1) + H+ + Malonyl-[acyl-carrier protein] → 3-oxo-cis-dodec-5-enoyl-[acyl-carrier protein] + Acyl carrier protein + CO2  (cytosol)
   Genes: fabF or UYK_RS0110630

52. 3-oxoacyl-[acyl-carrier-protein] reductase (n-C12:1), EC 1.1.1.100
   3-oxo-cis-dodec-5-enoyl-[acyl-carrier protein] + H+ + NADPH → (R)-3-hydroxy-cis-dodec-5-enoyl-[acyl-carrier protein] + NADP+  (cytosol)
   Genes: UYK_RS0119925 or UYK_RS0114985 or UYK_RS0104020

53. 3-hydroxyacyl-[acyl-carrier-protein] dehydratase (n-C12:1), EC 4.2.1.61
   (R)-3-hydroxy-cis-dodec-5-enoyl-[acyl-carrier protein] → H2O + Trans-3-cis-5-dodecenoyl-[acyl-carrier protein]  (cytosol)
   Genes: fabZ

54. Enoyl-[acyl-carrier-protein] reductase (NADPH) (n-C12:1), EC 1.3.1.10
   H+ + NADPH + Trans-3-cis-5-dodecenoyl-[acyl-carrier protein] → Cis-dodec-5-enoyl-[acyl-carrier protein] (n-C12:1) + NADP+  (cytosol)
   Genes: fabI

55. 3-oxoacyl-[acyl-carrier-protein] synthase (n-C14:1), EC 2.3.1.41
   Cis-dodec-5-enoyl-[acyl-carrier protein] (n-C12:1) + H+ + Malonyl-[acyl-carrier protein] → 3-oxo-cis-myristol-7-eoyl-[acyl-carrier protein] + Acyl carrier protein + CO2  (cytosol)
   Genes: fabF or UYK_RS0110630

56. 3-oxoacyl-[acyl-carrier-protein] reductase (n-C14:1), EC 1.1.1.100
   3-oxo-cis-myristol-7-eoyl-[acyl-carrier protein] + H+ + NADPH → (R)-3-hydroxy-cis-myristol-7-eoyl-[acyl-carrier protein] + NADP+  (cytosol)
   Genes: UYK_RS0119925 or UYK_RS0114985 or UYK_RS0104020

57. 3-hydroxyacyl-[acyl-carrier-protein] dehydratase (n-C14:1), EC 4.2.1.61
   (R)-3-hydroxy-cis-myristol-7-eoyl-[acyl-carrier protein] → H2O + Trans-3-cis-7-myristoleoyl-[acyl-carrier protein]  (cytosol)
   Genes: fabZ

58. Enoyl-[acyl-carrier-protein] reductase (NADPH) (n-C14:1), EC 1.3.1.10
   H+ + NADPH + Trans-3-cis-7-myristoleoyl-[acyl-carrier protein] → NADP+ + Cis-tetradec-7-enoyl-[acyl-carrier protein] (n-C14:1)  (cytosol)
   Genes: fabI

59. D-alanine-D-alanine ligase (reversible), EC 6.3.2.4
   2 D-Alanine + ATP ⇌ ADP + D-Alanyl-D-alanine + H+ + Phosphate  (cytosol)
   Genes: UYK_RS0110210

60. UDP-N-acetylmuramoyl-L-alanyl-D-glutamyl-meso-2,6-diaminopimeloyl-D-alanyl-D-alanine synthetase, EC 6.3.2.10
   D-Alanyl-D-alanine + ATP + UDP-N-acetylmuramoyl-L-alanyl-D-gamma-glutamyl-meso-2,6-diaminopimelate → ADP + H+ + Phosphate + UDP-N-acetylmuramoyl-L-alanyl-D-glutamyl-meso-2,6-diaminopimeloyl-D-alanyl-D-alanine  (cytosol)
   Genes: UYK_RS0102315

61. Phospho-N-acetylmuramoyl-pentapeptide-transferase (meso-2,6-diaminopimelate), EC 2.7.8.13
   Undecaprenyl phosphate + UDP-N-acetylmuramoyl-L-alanyl-D-glutamyl-meso-2,6-diaminopimeloyl-D-alanyl-D-alanine → Undecaprenyl-diphospho-N-acetylmuramoyl-L-alanyl-D-glutamyl-meso-2,6-diaminopimeloyl-D-alanyl-D-alanine + UMP  (cytosol)
   Genes: mraY

62. UDP-N-acetylglucosamine-N-acetylmuramyl-(pentapeptide)pyrophosphoryl-undecaprenol N-acetylglucosamine transferase, EC 2.4.1.227
   UDP-N-acetyl-D-glucosamine + Undecaprenyl-diphospho-N-acetylmuramoyl-L-alanyl-D-glutamyl-meso-2,6-diaminopimeloyl-D-alanyl-D-alanine → H+ + Undecaprenyl-diphospho-N-acetylmuramoyl-(N-acetylglucosamine)-L-ala-D-glu-meso-2,6-diaminopimeloyl-D-ala-D-ala + UDP  (cytosol)
   Genes: murG

63. PBP substrate translocator
   Undecaprenyl-diphospho-N-acetylmuramoyl-(N-acetylglucosamine)-L-ala-D-glu-meso-2,6-diaminopimeloyl-D-ala-D-ala [cytosol] ⇌ Undecaprenyl-diphospho-N-acetylmuramoyl-(N-acetylglucosamine)-L-ala-D-glu-meso-2,6-diaminopimeloyl-D-ala-D-ala [extracellular space]

64. Fatty-acid-CoA thioesterase (decanoate), EC 3.1.2.2
   Decanoyl-CoA (n-C10:0CoA) + H2O → CoA + Decanoate (n-C10:0) + H+  (cytosol)

65. Fatty-acid-CoA thioesterase (hexadecanoate), EC 3.1.2.22
   H2O + Palmitoyl-CoA (n-C16:0CoA) → CoA + H+ + Hexadecanoate (n-C16:0)  (cytosol)

66. Fatty-acid-CoA ligase (dodecanoate transport via vectoral Co-A coupling)
   ATP [cytosol] + CoA [cytosol] + Dodecanoate (n-C12:0) [periplasm] + H+ [periplasm] → AMP [cytosol] + Dodecanoyl-CoA (n-C12:0CoA) [cytosol] + H+ [cytosol] + Diphosphate [cytosol]

67. Fatty-acid-CoA ligase (tetradecanoate transport via vectoral Co-A coupling)
   ATP [cytosol] + CoA [cytosol] + H+ [periplasm] + Tetradecanoate (n-C14:0) [periplasm] → AMP [cytosol] + H+ [cytosol] + Diphosphate [cytosol] + Tetradecanoyl-CoA (n-C14:0CoA) [cytosol]

68. Fatty-acid-CoA ligase (tetradecenoate transport via vectoral Co-A coupling)
   ATP [cytosol] + CoA [cytosol] + H+ [periplasm] + Tetradecenoate (n-C14:1) [periplasm] → AMP [cytosol] + H+ [cytosol] + Diphosphate [cytosol] + Tetradecenoyl-CoA (n-C14:1CoA) [cytosol]

69. Fatty-acid-CoA thioesterase (tetradecenoate)
   H2O + Tetradecenoyl-CoA (n-C14:1CoA) → CoA + H+ + Tetradecenoate (n-C14:1)  (cytosol)

70. Fatty-acid-CoA ligase (hexadecenoate transport via vectoral Co-A coupling)
   ATP [cytosol] + CoA [cytosol] + H+ [periplasm] + Hexadecenoate (n-C16:1) [periplasm] → AMP [cytosol] + H+ [cytosol] + Hexadecenoyl-CoA (n-C16:1CoA) [cytosol] + Diphosphate [cytosol]

71. Glucosamine-1-phosphate N-acetyltransferase, EC 2.3.1.157
   Acetyl-CoA + D-Glucosamine 1-phosphate → N-Acetyl-D-glucosamine 1-phosphate + CoA + H+  (cytosol)
   Genes: glmU or UYK_RS0106405

72. UDP-N-acetylglucosamine diphosphorylase, EC 2.7.7.23
   N-Acetyl-D-glucosamine 1-phosphate + H+ + UTP → Diphosphate + UDP-N-acetyl-D-glucosamine  (cytosol)
   Genes: glmU or UYK_RS0106405

73. UDP-N-acetylglucosamine 1-carboxyvinyltransferase, EC 2.5.1.7
   Phosphoenolpyruvate + UDP-N-acetyl-D-glucosamine → Phosphate + UDP-N-acetyl-3-O-(1-carboxyvinyl)-D-glucosamine  (cytosol)
   Genes: murA

74. UDP-N-acetylenolpyruvoylglucosamine reductase, EC 1.3.1.98
   H+ + NADPH + UDP-N-acetyl-3-O-(1-carboxyvinyl)-D-glucosamine → NADP+ + UDP-N-acetylmuramate  (cytosol)
   Genes: murB

75. UDP-N-acetylmuramoyl-L-alanine synthetase, EC 6.3.2.8
   L-Alanine + ATP + UDP-N-acetylmuramate → ADP + H+ + Phosphate + UDP-N-acetylmuramoyl-L-alanine  (cytosol)
   Genes: murC

76. UDP-N-acetylmuramoyl-L-alanyl-D-glutamate synthetase, EC 6.3.2.9
   ATP + D-Glutamate + UDP-N-acetylmuramoyl-L-alanine → ADP + H+ + Phosphate + UDP-N-acetylmuramoyl-L-alanyl-D-glutamate  (cytosol)
   Genes: murD

77. UDP-N-acetylmuramoyl-L-alanyl-D-glutamyl-meso-2,6-diaminopimelate synthetase, EC 6.3.2.13
   Meso-2,6-Diaminoheptanedioate + ATP + UDP-N-acetylmuramoyl-L-alanyl-D-glutamate → ADP + H+ + Phosphate + UDP-N-acetylmuramoyl-L-alanyl-D-gamma-glutamyl-meso-2,6-diaminopimelate  (cytosol)
   Genes: UYK_RS0113455 or UYK_RS0100325

78. Alpha-D-glucose cytidylyltransferase, EC 2.7.7.33
   CTP + D-Glucose 1-phosphate + H+ ⇌ Diphosphate + CDP-glucose  (cytosol)
   Genes: rfbF

79. CDP glucose 4 6 dehydratase, EC 4.2.1.45
   CDP-glucose → H2O + CDP-4-dehydro-6-deoxy-D-glucose  (cytosol)

80. CDP 4 dehydro 6 deoxyglucose reductase
   H+ + NADH + CDP-4-dehydro-6-deoxy-D-glucose → H2O + NAD+ + CDP-4-dehydro-3-6-dideoxy-D-glucose  (cytosol)

81. CDP abequose synthase
   H+ + NADH + CDP-4-dehydro-3-6-dideoxy-D-glucose → NAD+ + CDP-abequose  (cytosol)

82. Abequosyl transferase
   CDP-abequose + Undecaprenyl diphosphate galactose-rhamnose-mannose → CDP + H+ + Undecaprenyl diphosphate galactose-rhamnose-mannose-abequose  (cytosol)

83. O-antigen Acetyl-Transferase
   Acetyl-CoA + Undecaprenyl diphosphate galactose-rhamnose-mannose-abequose → CoA + Undecaprenyl diphosphate galactose-rhamnose-mannose-abequose-acetyl  (cytosol)

84. Glucose-1-phosphate thymidylyltransferase, EC 2.7.7.24
   DTTP + D-Glucose 1-phosphate + H+ → DTDPglucose + Diphosphate  (cytosol)
   Genes: rfbA or rfbF or UYK_RS0106960

85. DTDPglucose 4,6-dehydratase, EC 4.2.1.46
   DTDPglucose → DTDP-4-dehydro-6-deoxy-D-glucose + H2O  (cytosol)
   Genes: UYK_RS0118820 or UYK_RS0119185 or rfbB or UYK_RS0121370

86. DTDP-4-dehydrorhamnose 3,5-epimerase, EC 5.1.3.13
   DTDP-4-dehydro-6-deoxy-D-glucose → DTDP-4-dehydro-6-deoxy-L-mannose  (cytosol)
   Genes: rfbC or rfbC

87. DTDP-4-dehydrorhamnose reductase, EC 1.1.1.133
   DTDP-4-dehydro-6-deoxy-L-mannose + H+ + NADPH → DTDP-L-rhamnose + NADP+  (cytosol)
   Genes: WP_009455417.1 or rfbD

88. Rhamnosyl transferase
   DTDP-L-rhamnose + Undecaprenyl diphosphate galactose → DTDP + H+ + Undecaprenyl diphosphate galactose-rhamnose  (cytosol)

89. Mannosyl transferase
   GDP-D-mannose + Undecaprenyl diphosphate galactose-rhamnose → GDP + H+ + Undecaprenyl diphosphate galactose-rhamnose-mannose  (cytosol)

90. UTP-glucose-1-phosphate uridylyltransferase (irreversible), EC 2.7.7.9
   D-Glucose 1-phosphate + H+ + UTP → Diphosphate + UDPglucose  (cytosol)
   Genes: UYK_RS0112525

91. UDPglucose 6-dehydrogenase, EC 1.1.1.22
   H2O + 2 NAD+ + UDPglucose → 3 H+ + 2 NADH + UDP-D-glucuronate  (cytosol)
   Genes: UYK_RS0118445

92. Glutamine-fructose-6-phosphate transaminase, EC 2.6.1.16
   D-Fructose 6-phosphate + L-Glutamine → D-Glucosamine 6-phosphate + L-Glutamate  (cytosol)
   Genes: glmS

93. Phosphoglucosamine mutase, EC 5.4.2.10
   D-Glucosamine 1-phosphate ⇌ D-Glucosamine 6-phosphate  (cytosol)
   Genes: glmM or pgm

94. Glutamate racemase, EC 5.1.1.3
   D-Glutamate ⇌ L-Glutamate  (cytosol)
   Genes: murI

95. Myo-inositol 1-phosphatase, EC 3.1.3.25
   H2O + 1D-myo-Inositol 1-phosphate → Myo-Inositol + Phosphate  (cytosol)
   Genes: UYK_RS0108715

96. Undecaprenyl-diphosphatase
   H2O + Undecaprenyl diphosphate → H+ + Phosphate + Undecaprenyl phosphate  (cytosol)
   Genes: UYK_RS0111575

97. Undecaprenol-phosphate galactosephosphotransferase
   2 H+ + Undecaprenyl phosphate + UDPgalactose → UMP + Undecaprenyl diphosphate galactose  (cytosol)

98. GDP-mannose phyrophosphatase, EC 3.6.1.21
   GDP-D-mannose + H2O → GMP + 2 H+ + D-Mannose 1-phosphate  (cytosol)

99. Mannose-1-phosphate guanylyltransferase (GDP), EC 2.7.7.22
   GDP + H+ + D-Mannose 1-phosphate → GDP-D-mannose + Phosphate  (cytosol)
   Genes: UYK_RS0116240 or UYK_RS0122260